External stimuli response > light > red/far red light > substrate adaptor module of CUL4-DDB1 ubiquitin ligase complex
Cucumis sativus L., MapMan bin assignment (PLAZA 5.0)

Identifier: 26.1.1.3
Parent bin: External stimuli response > light > red/far red light
Child terms with annotated genes: External stimuli response > light > red/far red light > substrate adaptor module of CUL4-DDB1 ubiquitin ligase complex > component COP1 (2); External stimuli response > light > red/far red light > substrate adaptor module of CUL4-DDB1 ubiquitin ligase complex > regulator component SPA (1)

External stimuli response > light > red/far red light > substrate adaptor module of CUL4-DDB1 ubiquitin ligase complex > component COP1 (2):
CsaV3_1G045940, CsaV3_6G015450

External stimuli response > light > red/far red light > substrate adaptor module of CUL4-DDB1 ubiquitin ligase complex > regulator component SPA (1):
- CsaV3_5G002160
